Organism: Segatella copri. Proteins placed by automatic annotation (unreviewed entries).

Sub-pathway: lipid IV(A) from (3R)-3-hydroxytetradecanoyl-[acyl-carrier-protein] and UDP-N-acetyl-alpha-D-glucosamine
Step 2 of 6: UDP-3-O-acyl-N-acetylglucosamine deacetylase (EC 3.5.1.108); 3-hydroxyacyl-[acyl-carrier-protein] dehydratase (EC 4.2.1.59). Genes: lpxC (F7D20_02400, A0A6A7W8Q7)
  a UDP-3-O-[(3R)-3-hydroxyacyl]-N-acetyl-alpha-D-glucosamine + H2O = a UDP-3-O-[(3R)-3-hydroxyacyl]-alpha-D-glucosamine + acetate [RHEA:67816]
  a (3R)-hydroxyacyl-[ACP] = a (2E)-enoyl-[ACP] + H2O [RHEA:13097]
Step 6 of 6: tetraacyldisaccharide 4'-kinase (EC 2.7.1.130). Genes: lpxK (F7D20_11555, A0A6A7WDK7)
  a lipid A disaccharide + ATP = a lipid IVA + ADP + H(+) [RHEA:67840]

Pathway: lipid IV(A) biosynthesis (glycolipid biosynthesis) in Segatella copri.
